Pathway: Nucleotide excision repair - Saccharomyces cerevisiae (budding yeast)
KEGG pathway sce03420
Organism: Saccharomyces cerevisiae (budding yeast) (Eukaryotes > Fungi > Ascomycetes > Saccharomycetes)
Class: Genetic Information Processing > Replication and repair

Nucleotide excision repair (NER) is a mechanism to recognize and repair bulky DNA damage caused by compounds, environmental carcinogens, and exposure to UV-light. In humans hereditary defects in the NER pathway are linked to at least three diseases: xeroderma pigmentosum (XP), Cockayne syndrome (CS), and trichothiodystrophy (TTD). The repair of damaged DNA involves at least 30 polypeptides within two different sub-pathways of NER known as transcription-coupled repair (TCR-NER) and global genome repair (GGR-NER). TCR refers to the expedited repair of lesions located in the actively transcribed strand of genes by RNA polymerase II (RNAP II). In GGR-NER the first step of damage recognition involves XPC-hHR23B complex together with XPE complex (in prokaryotes, uvrAB complex). The following steps of GGR-NER and TCR-NER are similar.

## Genes
- RFA1 (YAR007C): replication factor A subunit protein RFA1 [K07466]
- RFC5 (YBR087W): replication factor C subunit 5 [K10756]
- POL30 (YBR088C): proliferating cell nuclear antigen [K04802]
- RPB5 (YBR154C): DNA-directed RNA polymerase core subunit RPB5 [K03013]
- DPB3 (YBR278W): DNA polymerase epsilon noncatalytic subunit [K03506; EC 2.7.7.7]
- POL3 (YDL102W): DNA-directed DNA polymerase delta POL3 [K02327; EC 2.7.7.7]
- KIN28 (YDL108W): TFIIH complex serine/threonine-protein kinase subunit KIN28 [K02202; EC 2.7.11.22, 2.7.11.23]
- RPO21 (YDL140C): DNA-directed RNA polymerase II core subunit RPO21 [K03006; EC 2.7.7.6]
- CDC9 (YDL164C): DNA ligase (ATP) CDC9 [K10747; EC 6.5.1.1, 6.5.1.6, 6.5.1.7]
- RAD28 (YDR030C): Rad28p [K10570]
- TFB5 (YDR079C-A): TFIIH complex subunit TFB5 [K10845]
- DPB4 (YDR121W): DNA polymerase epsilon noncatalytic subunit [K02326; EC 2.7.7.7]
- TFB1 (YDR311W): TFIIH/NER complex subunit TFB1 [K03141]
- RPB7 (YDR404C): DNA-directed RNA polymerase II subunit RPB7 [K03015]
- TFB3 (YDR460W): TFIIH/NER complex subunit TFB3 [K10842]
- RAD23 (YEL037C): Rad23p [K10839]
- RAD4 (YER162C): Rad4p [K10838]
- RAD3 (YER171W): TFIIH/NER complex ATP-dependent 5'-3' DNA helicase subunit RAD3 [K10844; EC 5.6.2.3]
- RPB9 (YGL070C): DNA-directed RNA polymerase II core subunit RPB9 [K03017]
- RAD2 (YGR258C): ssDNA endodeoxyribonuclease RAD2 [K10846]
- RPC10 (YHR143W-A): DNA-directed RNA polymerase core subunit RPC10 [K03009]
- RPB3 (YIL021W): DNA-directed RNA polymerase II core subunit RPB3 [K03011]
- SSL2 (YIL143C): TFIIH/NER complex ATPase/helicase subunit SSL2 [K10843; EC 5.6.2.4]
- DLS1 (YJL065C): Dls1p [K03506; EC 2.7.7.7]
- SRS2 (YJL092W): DNA helicase SRS2 [K03657; EC 5.6.2.4]
- RPB4 (YJL140W): DNA-directed RNA polymerase II subunit RPB4 [K03012]
- POL31 (YJR006W): DNA-directed DNA polymerase delta subunit POL31 [K02328]
- RAD26 (YJR035W): DNA-dependent ATPase RAD26 [K10841]
- POL32 (YJR043C): DNA polymerase delta subunit POL32 [K03504]
- RFC2 (YJR068W): replication factor C subunit 2 [K10755]
- SSL1 (YLR005W): TFIIH/NER complex subunit SSL1 [K03142]
- RAD10 (YML095C): DNA repair protein RAD10 [K10849]
- RAD14 (YMR201C): DNA repair protein RAD14 [K10847]
- POL2 (YNL262W): DNA polymerase epsilon catalytic subunit [K02324; EC 2.7.7.7]
- RFC3 (YNL290W): replication factor C subunit 3 [K10756]
- RFA2 (YNL312W): Rfa2p [K10739]
- RPB11 (YOL005C): DNA-directed RNA polymerase II core subunit RPB11 [K03008]
- RFC4 (YOL094C): replication factor C subunit 4 [K10755]
- HRT1 (YOL133W): SCF ubiquitin ligase complex subunit HRT1 [K03868; EC 2.3.2.32]
- RPB2 (YOR151C): DNA-directed RNA polymerase II core subunit RPB2 [K03010; EC 2.7.7.6]
- RPB10 (YOR210W): DNA-directed RNA polymerase core subunit RPB10 [K03007]
- RFC1 (YOR217W): replication factor C subunit 1 [K10754]
- RPB8 (YOR224C): DNA-directed RNA polymerase core subunit RPB8 [K03016]
- RAD1 (YPL022W): ssDNA endodeoxyribonuclease RAD1 [K10848; EC 3.1.-.-]
- TFB2 (YPL122C): TFIIH/NER complex subunit TFB2 [K03144]
- CCL1 (YPR025C): TFIIH complex kinase subunit CCL1 [K06634]
- TFB4 (YPR056W): TFIIH/NER complex subunit TFB4 [K03143]
- DPB2 (YPR175W): DNA polymerase epsilon noncatalytic subunit [K02325; EC 2.7.7.7]
- RPO26 (YPR187W): DNA-directed RNA polymerase core subunit RPO26 [K03014]

## Related pathways
- RNA polymerase; Ubiquitin mediated proteolysis

## References
- Sugasawa K. [Molecular mechanism of mammalian nucleotide excision repair] Tanpakushitsu Kakusan Koso 46:893-901 (2001)
- Nakatsu Y. [Transcription-coupled repair and Cockayne syndrome] Tanpakushitsu Kakusan Koso 46:908-15 (2001)
- Nakagawa N et al. [Structure and function of DNA repair enzyme UvrB from Thermus thermophilus HB8] Tanpakushitsu Kakusan Koso 46:968-75 (2001)
- Kraemer KH et al. Xeroderma pigmentosum, trichothiodystrophy and Cockayne syndrome: a complex genotype-phenotype relationship. Neuroscience 145:1388-96 (2007) doi:10.1016/j.neuroscience.2006.12.020
- Saldivar JS et al. Nucleotide excision repair pathway review I: implications in ovarian cancer and platinum sensitivity. Gynecol Oncol 107:S56-71 (2007) doi:10.1016/j.ygyno.2007.07.043
- Sugasawa K. [DNA repair pathways involving Cul4A ubiquitin ligases] Tanpakushitsu Kakusan Koso 51:1339-44 (2006)
- Ito S et al. [Cross-talk between DNA repair and transcription: molecular mechanism and disorders] Tanpakushitsu Kakusan Koso 52:1823-31 (2007)
